A KEGG organism pathway
Organism: Neisseria sicca (Prokaryotes > Bacteria > Betaproteobacteria > Neisseria)
Projected from a reference pathway through KEGG orthologs, so not all of it need apply to this organism.

Reaction sequence 1 (genes listed for only part of it):
1. GTP => 2,5-Diamino-6-(5-phospho-D-ribosylamino)pyrimidin-4(3H)-one. GTP + 4 H2O <=> Formate + 2,5-Diamino-6-(5-phospho-D-ribosylamino)pyrimidin-4(3H)-one + 2 Orthophosphate (R00425, EC 3.5.4.25). Catalysed by GTP cyclohydrolase II: ribA (J7445_06295); 3,4-dihydroxy 2-butanone 4-phosphate synthase / GTP cyclohydrolase II: ribB (J7445_02670).
2. 2,5-Diamino-6-(5-phospho-D-ribosylamino)pyrimidin-4(3H)-one => 5-Amino-6-(5'-phosphoribosylamino)uracil. 2,5-Diamino-6-(5-phospho-D-ribosylamino)pyrimidin-4(3H)-one + H2O <=> 5-Amino-6-(5'-phosphoribosylamino)uracil + Ammonia (R03459, EC 3.5.4.26). Catalysed by diaminohydroxyphosphoribosylaminopyrimidine deaminase / 5-amino-6-(5-phosphoribosylamino)uracil reductase: ribD (J7445_00500).
3. 5-Amino-6-(5'-phosphoribosylamino)uracil => 5-Amino-6-(5'-phospho-D-ribitylamino)uracil. 5-Amino-6-(5'-phospho-D-ribitylamino)uracil + NADP+ <=> 5-Amino-6-(5'-phosphoribosylamino)uracil + NADPH + H+ (R03458, EC 1.1.1.193). Catalysed by diaminohydroxyphosphoribosylaminopyrimidine deaminase / 5-amino-6-(5-phosphoribosylamino)uracil reductase: ribD.
4. 5-Amino-6-(5'-phospho-D-ribitylamino)uracil => 5-Amino-6-(1-D-ribitylamino)uracil. Reaction R07280. No gene is listed for this step.
5. New starting compound: D-Ribulose 5-phosphate => L-3,4-Dihydroxybutan-2-one 4-phosphate. D-Ribulose 5-phosphate <=> L-3,4-Dihydroxybutan-2-one 4-phosphate + Formate (R07281, EC 4.1.99.12). Catalysed by 3,4-dihydroxy 2-butanone 4-phosphate synthase / GTP cyclohydrolase II: ribB.
6. 5-Amino-6-(1-D-ribitylamino)uracil + L-3,4-Dihydroxybutan-2-one 4-phosphate => 6,7-Dimethyl-8-(D-ribityl)lumazine. 5-Amino-6-(1-D-ribitylamino)uracil + L-3,4-Dihydroxybutan-2-one 4-phosphate <=> 6,7-Dimethyl-8-(D-ribityl)lumazine + 2 H2O + Orthophosphate (R04457, EC 2.5.1.78). Catalysed by 6,7-dimethyl-8-ribityllumazine synthase: J7445_01430.
7. 6,7-Dimethyl-8-(D-ribityl)lumazine => Riboflavin. 2 6,7-Dimethyl-8-(D-ribityl)lumazine <=> Riboflavin + 5-Amino-6-(1-D-ribitylamino)uracil (R00066, EC 2.5.1.9). Catalysed by riboflavin synthase: J7445_04545.
8. Riboflavin => FMN. ATP + Riboflavin <=> ADP + FMN (R00549, EC 2.7.1.26). Catalysed by riboflavin kinase / FMN adenylyltransferase: ribF (J7445_00230).
9. FMN => FAD. ATP + FMN <=> Diphosphate + FAD (R00161, EC 2.7.7.2). Catalysed by riboflavin kinase / FMN adenylyltransferase: ribF.

Further reactions:
- FMN => Reduced FMN. Reduced FMN + NAD+ <=> FMN + NADH + H+ (R05705, EC 1.5.1.36). Catalysed by flavin reductase (NADH): hpaC (J7445_01550).
- Dimethylallyl phosphate + Reduced FMN => Prenylated FMNH2. Dimethylallyl phosphate + Reduced FMN <=> Prenylated FMNH2 + Orthophosphate (R11225, EC 2.5.1.129). Catalysed by flavin prenyltransferase: J7445_07610.
- Riboflavin => Reduced riboflavin. Reduced riboflavin + NAD+ <=> Riboflavin + NADH + H+ (R09750, EC 1.5.1.36). Catalysed by flavin reductase (NADH): hpaC.
- FAD => FADH2. FADH2 + NAD+ <=> FAD + NADH + H+ (R09748, EC 1.5.1.36). Catalysed by flavin reductase (NADH): hpaC.
- Dimethylallyl diphosphate => Dimethylallyl phosphate. Dimethylallyl diphosphate + H2O <=> Dimethylallyl phosphate + Orthophosphate (R12896, EC 3.6.1.-). Catalysed by ADP-ribose diphosphatase: J7445_07150.

The pathway described above: Riboflavin metabolism - Neisseria sicca
KEGG pathway nsc00740
Class: Metabolism > Metabolism of cofactors and vitamins
